Organism: Chlamydomonas reinhardtii
Source: MapMan bin assignment (MapMan 3, JGI v5.5)

E1 (3):
CHLRE_07g337650v5, CHLRE_16g677026v5, CHLRE_02g099850v5

E1;amino acid metabolism (1):
CHLRE_06g311050v5

E2 (2):
- CHLRE_06g252550v5 (uncharacterized protein)
- CHLRE_09g386735v5 (uncharacterized protein)

E3 (1):
CHLRE_18g749847v5

E1;lipid metabolism (1):
- CHLRE_03g194200v5 (uncharacterized protein)

E2;lipid metabolism (1):
CHLRE_03g158900v5

E3;lipid metabolism (1):
CHLRE_01g016514v5

MapMan bin: TCA / organic transformation > TCA > pyruvate DH
Identifier: 8.1.1
Parent bin: TCA / organic transformation > TCA
Child terms with annotated genes: TCA / organic transformation > TCA > pyruvate DH > E1 (3); TCA / organic transformation > TCA > pyruvate DH > E1;amino acid metabolism (1); TCA / organic transformation > TCA > pyruvate DH > E2 (2); TCA / organic transformation > TCA > pyruvate DH > E3 (1); TCA / organic transformation > TCA > pyruvate DH > E1;lipid metabolism (1); TCA / organic transformation > TCA > pyruvate DH > E2;lipid metabolism (1); TCA / organic transformation > TCA > pyruvate DH > E3;lipid metabolism (1)
